# Oxidative Phosphorylation (SMP0424434)

Organism: Citrobacter youngae ATCC 29220
Category: Metabolite Pathway / Metabolic
Propagated by homology from SMP0000936

## Summary
The process of oxidative phosphorylation involves multiple interactions of ubiquinone with succinic acid, resulting in a fumaric acid and ubiquinol. Ubiquinone interacts with succinic acid through a succinate:quinone oxidoreductase resulting in a fumaric acid an ubiquinol. This enzyme has various cofactors, ferroheme b, 2FE-2S, FAD, and 3Fe-4S iron-sulfur cluster. Then 2 ubiquinol interact with oxygen and 4 hydrogen ion through a cytochrome bd-I terminal oxidase resulting in a 4 hydrogen ion transferred into the periplasmic space, 2 water returned into the cytoplasm and 2 ubiquinone, which stay in the inner membrane. The ubiquinone interacts with succinic acid through a succinate:quinone oxidoreductase resulting in a fumaric acid an ubiquinol. Then 2 ubiquinol interacts with oxygen and 4 hydrogen ion through a cytochrome bd-II terminal oxidase resulting in a 4 hydrogen ion transferred into the periplasmic space, 2 water returned into the cytoplasm and 2 ubiquinone, which stay in the inner membrane. The ubiquinone interacts with succinic acid through a succinate:quinone oxidoreductase resulting in a fumaric acid an ubiquinol. The 2 ubiquinol interact with oxygen and 8 hydrogen ion through a cytochrome bo terminal oxidase resulting in a 8 hydrogen ion transferred into the periplasmic space, 2 water returned into the cytoplasm and 2 ubiquinone, which stays in the inner membrane. The ubiquinone then interacts with 5 hydrogen ion through a NADH dependent ubiquinone oxidoreductase I resulting in NAD, hydrogen ion released into the periplasmic space and an ubiquinol. The ubiquinol is then processed reacting with oxygen, and 4 hydrogen through a ion cytochrome bd-I terminal oxidase resulting in 4 hydrogen ions released into the periplasmic space, 2 water molecules into the cytoplasm and 2 ubiquinones. The ubiquinone then interacts with 5 hydrogen ion through a NADH dependent ubiquinone oxidoreductase I resulting in NAD, hydrogen ion released into the periplasmic space and an ubiquinol. The 2 ubiquinol interact with oxygen and 8 hydrogen ion through a cytochrome bo terminal oxidase resulting in a 8 hydrogen ion transferred into the periplasmic space, 2 water returned into the cytoplasm and 2 ubiquinone, which stays in the inner membrane.

## Proteins
Succinate dehydrogenase iron-sulfur subunit; Succinate dehydrogenase cytochrome b556 subunit; Succinate dehydrogenase hydrophobic membrane anchor subunit; Fumarate reductase flavoprotein subunit; Cytochrome bo(3) ubiquinol oxidase subunit 4; NADH-quinone oxidoreductase subunit J; Cytochrome bo(3) ubiquinol oxidase subunit 3; NADH-quinone oxidoreductase subunit A; NADH dehydrogenase; NADH-quinone oxidoreductase subunit K; NADH-quinone oxidoreductase subunit M; NADH-quinone oxidoreductase subunit E; NADH-quinone oxidoreductase subunit B; Molybdopterin oxidoreductase; NADH-quinone oxidoreductase subunit I

## Genes in the diagram
sdhC, sdhD, frdA, CIT292_08079, CIT292_07064, cydB, cyoD, CIT292_10305, nuoJ, cyoC, nuoA, CIT292_09926, nuoK, CIT292_06213, CIT292_06212, nuoE, CIT292_06525, nuoB, CIT292_11124, CIT292_09927, nuoI, CIT292_07260

## Compounds and other labels in the diagram
2Fe-2S; 3Fe-4S iron-sulfur cluster; 4Fe-4S; Copper; FAD; ferroheme b; Fumaric acid; Heme D; Heme O; Hydrogen Ion; NAD; NADH; Oxygen; Protein; Succinic acid; Ubiquinol-1; Ubiquinone-1; Water